Organism: Bordetella ansorpii. Proteins placed by automatic annotation (unreviewed entries).

Sub-pathway: L-homoserine from L-aspartate
Step 1 of 3: aspartate kinase (EC 2.7.2.4). Genes: ask (SAMEA3906486_00066, A0A157S5W6)
  L-aspartate + ATP = 4-phospho-L-aspartate + ADP [RHEA:23776]
Step 2 of 3: aspartate-semialdehyde dehydrogenase (EC 1.2.1.11). Genes: asd (SAMEA3906486_03822, A0A157SN56)
  L-aspartate 4-semialdehyde + phosphate + NADP(+) = 4-phospho-L-aspartate + NADPH + H(+) [RHEA:24284]

Sub-pathway: L-methionine from L-homocysteine (MetE route)
Step 1 of 1: 5-methyltetrahydropteroyltriglutamate--homocysteine S-methyltransferase (EC 2.1.1.14). Genes: metE_3 (SAMEA3906486_03873, A0A157SNK4)
  5-methyltetrahydropteroyltri-L-glutamate + L-homocysteine = tetrahydropteroyltri-L-glutamate + L-methionine [RHEA:21196]

Sub-pathway: L-methionine from L-homocysteine (MetH route)
Step 1 of 1: methionine synthase (EC 2.1.1.13). Genes: metH (SAMEA3906486_01721, A0A157SBJ3)
  (6S)-5-methyl-5,6,7,8-tetrahydrofolate + L-homocysteine = (6S)-5,6,7,8-tetrahydrofolate + L-methionine [RHEA:11172]

Sub-pathway: O-succinyl-L-homoserine from L-homoserine
Step 1 of 1: homoserine O-succinyltransferase (EC 2.3.1.46). Genes: metX (SAMEA3906486_03073, A0A157SJ32)
  L-homoserine + succinyl-CoA = O-succinyl-L-homoserine + CoA [RHEA:22008]

Not placed at a step:
Other members. Genes: hom (SAMEA3906486_05055, A0A157SW15)

Pathway: L-methionine biosynthesis via de novo pathway (amino-acid biosynthesis) in Bordetella ansorpii.
